Fatty acid synthesis in Muricauda ruestringensis DSM 13258
Subsystem of EMBL GEMs Muricauda ruestringensis DSM 13258, a genome-scale metabolic model of Muricauda ruestringensis DSM 13258. It holds 3 reactions and 2 genes.
The model file names no subsystems; reactions are grouped by the subsystem or pathway that their identifiers have in BiGG, VMH, KEGG or MetaCyc, so a group may be only a fragment of its pathway.

reaction | equation | compartment | EC | gene rule | PMID
KAS13: B-ketoacyl synthetase (octadecanoate) | Acetyl-CoA + 23 H+ + 8 Malonyl-CoA + 16 NADPH => 8 CO2 + 9 CoA + 7 H2O + 16 NADP+ + Octadecanoate (n-C18:0) | cytosol | 2.3.1.41 | WP_014032051.1 and WP_014032532.1 | -
KAS17: B-ketoacyl synthetase (n-C18:1) | Acetyl-CoA + 22 H+ + 8 Malonyl-CoA + 15 NADPH => 8 CO2 + 9 CoA + 7 H2O + 15 NADP+ + Octadecenoate (n-C18:1) | cytosol | - | WP_014032051.1 and WP_014032532.1 | -
KAS7: B-ketoacyl synthetase (n-C16:1) | Acetyl-CoA + 19 H+ + 7 Malonyl-CoA + 13 NADPH => 7 CO2 + 8 CoA + 6 H2O + Hexadecenoate (n-C16:1) + 13 NADP+ | cytosol | - | WP_014032051.1 and WP_014032532.1 | -